# Protein homeostasis > ubiquitin-proteasome system > 26S proteasome > 20S core particle > assembly > PAC3-PAC4 assembly chaperone dimer

Organism: Marchantia polymorpha
Source: MapMan bin assignment (MapMan store resource 538)

Protein homeostasis > ubiquitin-proteasome system > 26S proteasome > 20S core particle > assembly > PAC3-PAC4 assembly chaperone dimer > component PAC3 (1):
- mapoly0005s0179

Protein homeostasis > ubiquitin-proteasome system > 26S proteasome > 20S core particle > assembly > PAC3-PAC4 assembly chaperone dimer > component PAC4 (1):
mapoly0021s0070

Identifier: 19.2.5.1.3.2
Parent bin: Protein homeostasis > ubiquitin-proteasome system > 26S proteasome > 20S core particle > assembly
Child terms with annotated genes: Protein homeostasis > ubiquitin-proteasome system > 26S proteasome > 20S core particle > assembly > PAC3-PAC4 assembly chaperone dimer > component PAC3 (1); Protein homeostasis > ubiquitin-proteasome system > 26S proteasome > 20S core particle > assembly > PAC3-PAC4 assembly chaperone dimer > component PAC4 (1)
